D-glycero-D-manno-heptose 7-phosphate biosynthesis in Limnovirga soli

Class: Carbohydrate biosynthesis. Proteins placed by automatic annotation (unreviewed entries).

Sub-pathway: D-glycero-alpha-D-manno-heptose 7-phosphate and D-glycero-beta-D-manno-heptose 7-phosphate from sedoheptulose 7-phosphate
Step 1 of 1: D-sedoheptulose-7-phosphate isomerase (EC 5.3.1.28). Genes: gmhA (GD597_01970, A0A8J8FD70)
  2 D-sedoheptulose 7-phosphate = D-glycero-alpha-D-manno-heptose 7-phosphate + D-glycero-beta-D-manno-heptose 7-phosphate [RHEA:27489]
